Organism: Micromonas commoda
Source: MapMan bin assignment (PLAZA 5.0)

ATG8/12-activating E1 (1):
MCO13G516

ATG12-ATG5-ATG16 conjugation system (2):
MCO16G375, MCO16G619

ATG8-phosphatidylethanolamine conjugation system (3):
MCO13G568, MCO06G269, MCO14G260

Membrane shuttling (4):
MCO09G116, MCO09G720, MCO05G121, MCO03G368

MapMan bin: Protein homeostasis > autophagy > phagophore expansion
Identifier: 19.3.3
Parent bin: Protein homeostasis > autophagy
Child terms with annotated genes: Protein homeostasis > autophagy > phagophore expansion > ATG8/12-activating E1 protein (ATG7) (1); Protein homeostasis > autophagy > phagophore expansion > ATG12-ATG5-ATG16 conjugation system (2); Protein homeostasis > autophagy > phagophore expansion > ATG8-phosphatidylethanolamine conjugation system (3); Protein homeostasis > autophagy > phagophore expansion > membrane shuttling (4)
